A KEGG organism pathway
Organism: Liberibacter crescens (Prokaryotes > Bacteria > Alphaproteobacteria > Liberibacter)
The steps and any description are KEGG's general ones. This genome's genes are matched to them by orthology.

[Interactions and regulation (reference wiring, genes placed by orthology)]
- Potassium cation is linked to B488_08230 [envZ] (relation type not given).
- B488_08230 [envZ] activates B488_08220 [ompR] by phosphorylation.
- Nitrogen is linked to B488_02900 [ntrY] (relation type not given).
- B488_02900 [ntrY] activates B488_02910 [ntrX] by phosphorylation.
- B488_13570 [chvG] activates B488_13560 [chvI] by phosphorylation.
- B488_09240 [divJ] activates B488_00790 [pleD] and B488_00780 [divK] by phosphorylation.
- B488_00780 [divK] activates B488_05230 [pleC]/B488_12570 [pleC].
- B488_00780 [divK] indirectly inhibits B488_01220 [cckA].
- B488_01220 [cckA] activates B488_10340 [chpT] by phosphorylation.
- B488_10340 [chpT] inhibits B488_10570 [cpdR] by phosphorylation.
- B488_10340 [chpT] activates B488_10320 [ctrA] by phosphorylation.
- B488_05230 [pleC]/B488_12570 [pleC] activates B488_00790 [pleD] by phosphorylation.
- B488_00790 [pleD] is linked to 3',5'-Cyclic diGMP (relation type not given).

[Genes]
- B488_12640: Phosphate ABC transporter, periplasmic phosphate-binding protein PstS [K02040]
- B488_08230: Osmolarity sensor protein EnvZ [K07638; EC 2.7.13.3]
- B488_08220: DNA-binding response regulator PetR [K07659]
- B488_12490: HtrA protease/chaperone protein [K04771; EC 3.4.21.107]
- B488_09530: Flagellin protein FlaA [K02406]
- B488_01850: Flagellar motor rotation protein MotA [K02556]
- B488_11930: Chromosomal replication initiator protein DnaA [K02313]
- B488_13570: Sensor histidine kinase ChvG [K14980; EC 2.7.13.3]
- B488_13560: DNA-binding response regulator ChvI [K14981]
- B488_06650: putative pilus subunit protein [K02651]
- B488_12880: hypothetical protein [K02651]
- B488_12890: hypothetical protein [K02651]
- B488_12900: hypothetical protein [K02651]
- B488_12920: hypothetical protein [K02651]
- B488_12850: Flp pilus assembly protein RcpC/CpaB [K02279]
- B488_12840: Type II/IV secretion system secretin RcpA/CpaC, Flp pilus assembly [K02280]
- B488_12820: Type II/IV secretion system ATPase TadZ/CpaE, Flp pilus assembly [K02282]
- B488_12810: Type II/IV secretion system ATP hydrolase TadA/VirB11/CpaF, TadA subfamily [K02283; EC 7.4.2.8]
- B488_12800: Flp pilus assembly protein TadB [K12510]
- B488_12790: Type II/IV secretion system protein TadC, Flp pilus assembly [K12511]
- B488_03790: Glutamine synthetase type I [K01915; EC 6.3.1.2]
- B488_03940: glutamine synthetase family protein [K01915; EC 6.3.1.2]
- B488_02900: Nitrogen regulation protein ntrY [K13598; EC 2.7.13.3]
- B488_02910: putative two component response regulator nitrogen assimilation regulatory protein [K13599]
- B488_03690: putative C4-dicarboxylate transport protein [K11103]
- B488_10330: putative two-component response regulator transcriptional regulatory protein [K03413]
- B488_05230: Two-component sensor histidine kinase PleC [K07716; EC 2.7.13.3]
- B488_12570: Sensor histidine kinase [K07716; EC 2.7.13.3]
- B488_00790: putative transcription regulator protein [K02488; EC 2.7.7.65]
- B488_09240: putative non-motile and phage-resistance protein [K11357; EC 2.7.13.3]
- B488_00780: two component response regulator [K11443]
- B488_01220: Sensory Transduction Protein Kinase [K13587; EC 2.7.13.3]
- B488_10340: hypothetical protein [K13588]
- B488_10320: Two-component cell cycle transcriptional regulator ctrA, winged helix family [K13584]
- B488_10570: Response regulator [K13589]
- B488_05270: Glutaminase [K01425; EC 3.5.1.2]
- B488_01440: Cytochrome d ubiquinol oxidase subunit I [K00425; EC 7.1.1.7]
- B488_01450: Cytochrome d ubiquinol oxidase subunit II [K00426; EC 7.1.1.7]
- B488_01460: hypothetical protein [K00424; EC 7.1.1.7]

This pathway is Two-component system - Liberibacter crescens.
KEGG pathway lcc02020
Class: Environmental Information Processing > Signal transduction
